A KEGG organism pathway
Organism: Niabella insulamsoli (Prokaryotes > Bacteria > Bacteroidota > Niabella)
The steps and any description are KEGG's general ones. This genome's genes are matched to them by orthology.
Only part of this genome's gene assignments is listed here.

Reactions
Apo-[acyl-carrier protein] => Acyl-carrier protein. CoA + Apo-[acyl-carrier protein] <=> Adenosine 3',5'-bisphosphate + Acyl-carrier protein (R01625, EC 2.7.8.7). Catalysed by holo-[acyl-carrier protein] synthase: acpS (ABDK00_016240).

The pathway described above: Mycolic acid biosynthesis - Niabella insulamsoli
KEGG pathway nij00074
Class: Metabolism > Lipid metabolism
